Pathway: Cyanoamino acid metabolism - Leclercia sp. W17
KEGG pathway lee00460
Organism: Leclercia sp. W17 (Prokaryotes > Bacteria > Enterobacteria > Leclercia)
The steps and any description are KEGG's general ones. This genome's genes are matched to them by orthology.
Class: Metabolism > Metabolism of other amino acids

[Reactions]
  L-Aspartate => L-Asparagine. ATP + L-Aspartate + Ammonia <=> AMP + Diphosphate + L-Asparagine (R00483, EC 6.3.1.1). Catalysed by aspartate--ammonia ligase: DVA44_23590.
  L-Asparagine => L-Aspartate. L-Asparagine + H2O <=> L-Aspartate + Ammonia (R00485, EC 3.5.1.1). Catalysed by L-asparaginase: DVA44_14325; L-asparaginase / beta-aspartyl-peptidase: DVA44_16655.
  3-Cyano-L-alanine => gamma-Glutamyl-beta-cyanoalanine. 3-Cyano-L-alanine + L-Glutamate <=> gamma-Glutamyl-beta-cyanoalanine + H2O (R03970, EC 2.3.2.2). Catalysed by gamma-glutamyltranspeptidase / glutathione hydrolase: DVA44_01520.
  3-Aminopropiononitrile => gamma-Glutamyl-beta-aminopropiononitrile. 3-Aminopropiononitrile + L-Glutamate <=> gamma-Glutamyl-beta-aminopropiononitrile + H2O (R03971, EC 2.3.2.2). Catalysed by gamma-glutamyltranspeptidase / glutathione hydrolase: DVA44_01520.
  Dhurrin => (S)-4-Hydroxymandelonitrile. Dhurrin + H2O <=> (S)-4-Hydroxymandelonitrile + beta-D-Glucose (R10035, EC 3.2.1.21). Catalysed by beta-glucosidase: DVA44_07560.
  Glycine <=> L-Serine. 5,10-Methylenetetrahydrofolate + Glycine + H2O <=> Tetrahydrofolate + L-Serine (R00945, EC 2.1.2.1). Catalysed by glycine hydroxymethyltransferase: DVA44_05945.
  Prunasin => Mandelonitrile. Prunasin + H2O <=> Mandelonitrile + D-Glucose (R02558, EC 3.2.1.21). Catalysed by beta-glucosidase: DVA44_07560.
  Amygdalin => Prunasin. Prunasin + D-Glucose <=> Amygdalin + H2O (R02985, EC 3.2.1.21). Catalysed by beta-glucosidase: DVA44_07560.
  Lotaustralin => (2R)-2-Hydroxy-2-methylbutanenitrile. Lotaustralin + H2O <=> (2R)-2-Hydroxy-2-methylbutanenitrile + beta-D-Glucose (R10039, EC 3.2.1.21). Catalysed by beta-glucosidase: DVA44_07560.
  Linamarin => Acetone cyanohydrin. Linamarin + H2O <=> Acetone cyanohydrin + beta-D-Glucose (R10040, EC 3.2.1.21). Catalysed by beta-glucosidase: DVA44_07560.
